Organism: Pedobacter yulinensis. Proteins placed by automatic annotation (unreviewed entries).

Sub-pathway: menaquinol from 1,4-dihydroxy-2-naphthoate
Step 2 of 2: demethylmenaquinone methyltransferase (EC 2.1.1.163). Genes: menG (C7T94_15855, A0A2T3HIJ6)
  a 2-demethylmenaquinol + S-adenosyl-L-methionine = a menaquinol + S-adenosyl-L-homocysteine + H(+) [RHEA:42640]

Not placed at a step:
Member: futalosine hydrolase (EC 3.2.2.26). Genes: mqnB (C7T94_04435, A0A2T3HPX6)
  futalosine + H2O = dehypoxanthine futalosine + hypoxanthine [RHEA:25904]
Member: aminodeoxyfutalosine synthase (EC 2.5.1.120). Genes: mqnE (C7T94_11555, A0A2T3HLA5)
  3-[(1-carboxyvinyl)-oxy]benzoate + S-adenosyl-L-methionine + H2O = 6-amino-6-deoxyfutalosine + hydrogencarbonate + L-methionine + H(+) [RHEA:33075]
Member: 5,8-dihydroxy-2-naphthoate synthase (EC 4.1.99.29). Genes: mqnD (C7T94_04440, A0A2T3HNM7)
  cyclic dehypoxanthinylfutalosinate = 1,4-dihydroxy-6-naphthoate + dihydroxyacetone [RHEA:33087]
Member: chorismate dehydratase (EC 4.2.1.151). Genes: mqnA (C7T94_11545, A0A2T3HLD6)
  chorismate = 3-[(1-carboxyvinyl)-oxy]benzoate + H2O [RHEA:40051]

Pathway: menaquinone biosynthesis (quinol/quinone metabolism) in Pedobacter yulinensis.
